Clusters of the STRING functional association network
Organism: Heyndrickxia coagulans

Mixed, incl. Response to oxidative stress, and Cellular homeostasis: AB434_0014, AB434_0019, AB434_0085, AB434_0361, AB434_0362, AB434_0364, AB434_0537, AB434_0576, AB434_0661, AB434_0662, AB434_0663, AB434_0727, AB434_1004, AB434_1310, AB434_1311, AB434_1496, AB434_1668, AB434_1963, AB434_2147, AB434_2148, AB434_2149, AB434_2472, AB434_2473, msrA, msrB, AB434_2926, msrA-2, AB434_2989, AB434_3568, AB434_3569, tpx, AB434_3860, AB434_3861, AB434_3923, AB434_4027, AB434_4028, AB434_4029, AB434_4032, AB434_4072, AB434_4077, AB434_4078
Response to oxidative stress, and Cell redox homeostasis: AB434_0014, AB434_0019, AB434_0364, AB434_0537, AB434_1310, AB434_1311, AB434_1496, AB434_2147, AB434_2148, AB434_2149, msrA, msrB, msrA-2, AB434_3568, AB434_3569, tpx, AB434_4027, AB434_4072, AB434_4077, AB434_4078
Response to oxidative stress, and Antioxidant: AB434_0014, AB434_0019, AB434_0364, AB434_1310, AB434_1311, AB434_1496, msrA, msrB, msrA-2, AB434_3568, AB434_3569, tpx, AB434_4072
Hydrogen peroxide metabolic process, and Thioredoxin domain: AB434_0019, AB434_1310, AB434_1311, AB434_3568, AB434_3569
Oxidoreductase activity, acting on a sulfur group of donors, disulfide as acceptor, and Thioredoxin: AB434_0014, msrA, msrB, msrA-2, AB434_4072
Glutathione metabolism: AB434_0537, AB434_2147, AB434_2148, AB434_2149, AB434_4027
Mixed, incl. Translation elongation factor EF1B/ribosomal protein S6, and Translation protein SH3-like domain superfamily: rpsF, rpsP, rplS, rpmA, rplU
Mixed, incl. General stress protein 17M-like domain, and Ferric iron binding: AB434_0085, AB434_0361, AB434_0362, AB434_0576, AB434_0661, AB434_0662, AB434_0663, AB434_0727, AB434_1004, AB434_1668, AB434_1963, AB434_2472, AB434_2473, AB434_2926, AB434_2989, AB434_3860, AB434_3861, AB434_3923
Mixed, incl. General stress protein 17M-like domain, and Cell pole: AB434_0085, AB434_0361, AB434_0362, AB434_0576, AB434_0727, AB434_1004, AB434_1668, AB434_1963, AB434_2926, AB434_2989, AB434_3860, AB434_3861, AB434_3923
Mixed, incl. Cell pole, and FMN-binding split barrel: AB434_0085, AB434_0576, AB434_0727, AB434_1004, AB434_1668, AB434_2989
Mixed, incl. YtxH-like protein, and Ferric iron binding: AB434_0361, AB434_0362, AB434_3860, AB434_3861, AB434_3923
Mixed, incl. CNNM, transmembrane domain, and Cardiolipin metabolic process: AB434_0015, AB434_0016, AB434_0017, AB434_0903, AB434_0904, AB434_0905, AB434_1981, AB434_2676, AB434_3936, AB434_3937, AB434_3961, AB434_4073, AB434_4074, AB434_4075
Mixed, incl. CNNM, transmembrane domain, and MgtC family: AB434_0903, AB434_0904, AB434_0905, AB434_1981, AB434_2676, AB434_3936, AB434_3937, AB434_3961
Mixed, incl. Alcohol dehydrogenase GroES-like domain, and Unsaturated fatty acid metabolic process: AB434_0175, AB434_0176, AB434_0685, AB434_0686, AB434_0687, AB434_0688, AB434_0689, AB434_0690, AB434_0691, AB434_1604, AB434_1633, AB434_1635, AB434_1784, AB434_2003, AB434_2004, AB434_2021, AB434_2022, AB434_3760, AB434_3761, AB434_3762, AB434_3765, AB434_4004, AB434_4005, AB434_4006, AB434_4007
Mixed, incl. Zinc-binding dehydrogenase, and Unsaturated fatty acid metabolic process: AB434_1633, AB434_1635, AB434_1784, AB434_3760, AB434_3761, AB434_3762, AB434_3765, AB434_4004, AB434_4005, AB434_4006, AB434_4007
Unsaturated fatty acid metabolic process, and Zinc-binding dehydrogenase: AB434_1784, AB434_4004, AB434_4005, AB434_4006, AB434_4007
Mixed, incl. Alcohol dehydrogenase GroES-like domain, and Toxin-antitoxin complex: AB434_0175, AB434_0176, AB434_0685, AB434_0686, AB434_0687, AB434_0688, AB434_0689, AB434_0690, AB434_0691, AB434_1604, AB434_2003, AB434_2004
Toxin-antitoxin complex, and FAD dependent oxidoreductase: AB434_0685, AB434_0686, AB434_0687, AB434_0688, AB434_0689
Alcohol dehydrogenase GroES-like domain, and Iron-type alcohol dehydrogenase-like: AB434_0175, AB434_0176, AB434_0690, AB434_1604, AB434_2003, AB434_2004
Mixed, incl. Menaquinone metabolic process, and Cytochrome complex: AB434_0422, AB434_0423, AB434_0424, AB434_1326, AB434_1327, AB434_1328, AB434_1329, AB434_1330, AB434_1332, AB434_3139, AB434_3140, AB434_3297, menG, AB434_3299, AB434_3300, AB434_3301, AB434_3302, menC, menE, AB434_3930, menB, menH, menD, AB434_3934, menA, AB434_4019, AB434_4020, AB434_4031
Mixed, incl. Cytochrome complex, and Sulfur compound transport: AB434_1326, AB434_1327, AB434_1328, AB434_1329, AB434_1330, AB434_1332, AB434_3139, AB434_3140, AB434_3297, menG, AB434_3299, AB434_3300, AB434_3301, AB434_3302, AB434_4031
Cytochrome complex, and Sulfur compound transport: AB434_1326, AB434_1327, AB434_1329, AB434_1330, AB434_3140, AB434_4031
Mixed, incl. Menaquinone metabolic process, and Polyprenyl synthetase, conserved site: AB434_3297, menG, AB434_3299, AB434_3300, AB434_3301, AB434_3302
Ubiquinone and other terpenoid-quinone biosynthesis, and dephospho-CoA kinase activity: AB434_0422, AB434_0423, AB434_0424, menC, menE, AB434_3930, menB, menH, menD, AB434_3934, menA, AB434_4019, AB434_4020
Ubiquinone and other terpenoid-quinone biosynthesis: menB, menH, menD, AB434_3934, menA
Mixed, incl. dephospho-CoA kinase activity, and Phenylacetic acid degradation-related domain: AB434_0422, AB434_0423, AB434_0424, AB434_4019, AB434_4020
Mixed, incl. Polysaccharide biosynthetic process, and Nicotinate and nicotinamide metabolism: nadE, AB434_0838, AB434_0839, AB434_0840, AB434_0842, AB434_0843, AB434_0844, cobB, AB434_1542, AB434_1543, AB434_1544, AB434_1618, AB434_1619, AB434_1673, AB434_1674, AB434_1675, AB434_1676, AB434_1677, AB434_1678, AB434_1679, AB434_1681, AB434_1682, AB434_1683, AB434_1684, AB434_1685, AB434_1720, AB434_1721, AB434_1722, AB434_1724, AB434_1725, AB434_1726, AB434_1917, AB434_1924, AB434_1925, tagH, AB434_1927, AB434_1928, AB434_2099, AB434_2196, tagD, AB434_2198, AB434_2199, AB434_2200, AB434_2201, lgt, AB434_2208, AB434_2209, ppaX, AB434_2211, nadK
Mixed, incl. Polysaccharide biosynthetic process, and Nicotinate and nicotinamide metabolism: nadE, AB434_0838, AB434_0839, AB434_0840, AB434_0842, AB434_0843, AB434_0844, cobB, AB434_1542, AB434_1543, AB434_1544, AB434_1618, AB434_1619, AB434_1673, AB434_1674, AB434_1675, AB434_1676, AB434_1677, AB434_1678, AB434_1679, AB434_1681, AB434_1682, AB434_1683, AB434_1684, AB434_1685, AB434_1720, AB434_1721, AB434_1722, AB434_1724, AB434_1725, AB434_1726, AB434_1917, AB434_1924, AB434_1925, tagH, AB434_1927, AB434_1928, AB434_2099, AB434_2196, tagD, AB434_2198, AB434_2199, AB434_2200, AB434_2201, nadK
Mixed, incl. Polysaccharide biosynthetic process, and Nicotinate and nicotinamide metabolism: nadE, AB434_0838, AB434_0839, AB434_0840, AB434_0842, AB434_0843, AB434_0844, cobB, AB434_1542, AB434_1543, AB434_1544, AB434_1618, AB434_1619, AB434_1673, AB434_1674, AB434_1675, AB434_1676, AB434_1677, AB434_1678, AB434_1679, AB434_1681, AB434_1682, AB434_1683, AB434_1684, AB434_1685, AB434_1917, AB434_1924, AB434_1925, tagH, AB434_1927, AB434_1928, AB434_2099, AB434_2196, tagD, AB434_2198, AB434_2199, AB434_2200, AB434_2201, nadK
Mixed, incl. Polysaccharide biosynthetic process, and CDP-glycerol glycerophosphotransferase: AB434_1542, AB434_1543, AB434_1544, AB434_1618, AB434_1619, AB434_1673, AB434_1674, AB434_1675, AB434_1676, AB434_1677, AB434_1678, AB434_1679, AB434_1681, AB434_1682, AB434_1683, AB434_1684, AB434_1685, AB434_1917, tagH, AB434_2099, AB434_2196, tagD, AB434_2198, AB434_2199, AB434_2200, AB434_2201
Polysaccharide biosynthetic process, and CDP-glycerol glycerophosphotransferase: AB434_1673, AB434_1674, AB434_1675, AB434_1676, AB434_1677, AB434_1678, AB434_1679, AB434_1681, AB434_1682, AB434_1683, AB434_1684, AB434_1685, AB434_1917, tagH, AB434_2099, AB434_2196, tagD, AB434_2198, AB434_2199, AB434_2200, AB434_2201
Polysaccharide biosynthetic process, and O-Antigen ligase: AB434_1673, AB434_1674, AB434_1675, AB434_1676, AB434_1677, AB434_1678, AB434_1679, AB434_1681, AB434_1682, AB434_1683, AB434_1684, AB434_1685, AB434_1917
Nucleotidyl transferase domain, and Polysaccharide biosynthesis C-terminal domain: AB434_1676, AB434_1677, AB434_1678, AB434_1682, AB434_1917
UDP-glucuronate metabolic process, and O-Antigen ligase: AB434_1679, AB434_1681, AB434_1683, AB434_1684, AB434_1685
CDP-glycerol glycerophosphotransferase activity, and ABC-2 transporter: tagH, tagD, AB434_2198, AB434_2199, AB434_2200
Mixed, incl. Nicotinate phosphoribosyltransferase-like, C-terminal, and Nitrogen utilization: AB434_0839, AB434_0840, AB434_0842, AB434_0843, AB434_0844
Zinc-binding ribosomal protein, and Structural constituent of ribosome: rpmH, rpmF, AB434_2692, rpsU, rpsT
Mixed, incl. Methyltransferase type 11, and Sporulation protein YjcZ-like: AB434_1720, AB434_1721, AB434_1722, AB434_1724, AB434_1725, AB434_1726
Mixed, incl. Inorganic diphosphatase activity, and Hexapeptide repeat of succinyl-transferase: lgt, AB434_2208, AB434_2209, ppaX, AB434_2211
Mostly uncharacterized, incl. Lytic transglycosylase activity, and Tetratricopeptide-like helical domain superfamily: AB434_0069, AB434_0181, AB434_0246, AB434_0356, AB434_0391, AB434_0902, AB434_0938, AB434_0984, AB434_1198, AB434_1671, AB434_1889, AB434_1890, AB434_1891, AB434_2166, AB434_2192, AB434_2239, AB434_2240, AB434_2255, AB434_2257, AB434_2268, AB434_2358, AB434_2359, AB434_2360, AB434_2512, AB434_2524, AB434_2525, AB434_2544, AB434_2569, divIB, AB434_2767, AB434_2856, AB434_2871, AB434_2872, AB434_2878, AB434_3094, AB434_3253, AB434_3265, AB434_3285, AB434_3286, AB434_3348, AB434_3472, AB434_3479, AB434_3575, AB434_3620, AB434_3686, AB434_3714, AB434_3719, AB434_3878, AB434_3893
